# Cobalamin transport and metabolism - Lynx rufus (bobcat)
KEGG pathway lruf04980
Organism: Lynx rufus (bobcat) (Eukaryotes > Animals > Mammals > Carnivora)
Projected from a reference pathway through KEGG orthologs, so not all of it need apply to this organism.
Class: Organismal Systems > Digestive system

## Interactions and regulation (reference wiring, genes placed by orthology)
TCN1 binds Cyanocobalamin/Methylcobalamin/Cobamide coenzyme.
HCFC1 induces expression of MMACHC.
MMAB activates Cob(II)alamin by binding.
Cobamide coenzyme activates MMUT.
Cobamide coenzyme binds MMAA.
MMAA binds MMUT.
CBLIF binds Cyanocobalamin/Methylcobalamin/Cobamide coenzyme.
TCN2 binds Cyanocobalamin/Methylcobalamin/Cobamide coenzyme.
TCN2 binds CD320.
CD320 binds TCN2.
TCN2 dissociates from Cyanocobalamin/Methylcobalamin/Cobamide coenzyme.
Hydroxocobalamin/Cyanocobalamin/Methylcobalamin activates MMACHC by binding.
Cob(II)alamin binds MMADHC.
Cob(II)alamin activates MMADHC by binding.
MMADHC changes state to Cob(II)alamin.
[Methionine synthase]-cob(II)alamin activates MTRR by binding.

## Genes
MTR (124518627): 5-methyltetrahydrofolate--homocysteine methyltransferase [K00548; EC 2.1.1.13]
MTRR (124522602): methionine synthase reductase [K00597; EC 1.16.1.8]
MMAB (124518410): cob(I)alamin adenosyltransferase [K00798; EC 2.5.1.17]
MMUT (124528720): methylmalonyl-CoA mutase, mitochondrial isoform X1 [K01847; EC 5.4.99.2]
ABCD4 (124512037): ATP-binding cassette, subfamily D (ALD), member 4 [K05678; EC 7.6.2.8]
CD320 (124524588): CD320 antigen [K06734]
MMAA (124519956): GTPase [K07588; EC 3.6.5.-]
CBLIF (124504698): gastric intrinsic factor [K14615]
LMBRD1 (124528525): LMBR1 domain-containing protein 1 [K14617]
MMACHC (124515455): cyanocobalamin reductase (cyanide-eliminating) / alkylcobalamin dealkylase [K14618; EC 1.16.1.6, 2.5.1.151]
TCN2 (124518244): transcobalamin-2 [K14619]
HCFC1 (124525826): host cell factor 1 isoform X1 [K14966]
THAP11 (124511411): THAP domain-containing protein 11 [K23211]
TCN1 (124506346): transcobalamin-1 [K25741]
MMADHC (124514908): cobalamin trafficking protein CblD [K26006]
